FoF1-type ATP synthase in Neisseria gonorrhoeae FA 1090

Genome GCF_000006845.1 (Betaproteobacteria); 9 of 12 orthologous groups present.

- AtpA, FoF1-type ATP synthase, alpha subunit (COG0056; EC 7.1.2.2): NGO_RS10870 (WP_003687154.1, 515 aa)
- AtpD, FoF1-type ATP synthase, beta subunit (COG0055; EC 7.1.2.2): NGO_RS10880 (WP_003690451.1, 465 aa)
- AtpG, FoF1-type ATP synthase, gamma subunit (COG0224; EC 7.1.2.2): NGO_RS10875 (WP_003705028.1, 291 aa)
- AtpH, FoF1-type ATP synthase, delta subunit (COG0712; EC 7.1.2.2): NGO_RS10865 (WP_002214793.1, 177 aa)
- AtpC, FoF1-type ATP synthase, epsilon subunit (COG0355; EC 7.1.2.2): NGO_RS10885 (WP_003687159.1, 140 aa)
- AtpB, FoF1-type ATP synthase, membrane subunit a (COG0356; EC 7.1.2.2): NGO_RS10850 (WP_010951415.1, 288 aa)
- AtpF, FoF1-type ATP synthase, membrane subunit b or b' (COG0711; EC 7.1.2.2): NGO_RS10860 (WP_003687152.1, 156 aa)
- AtpE, FoF1-type ATP synthase, membrane subunit c/Archaeal/vacuolar-type H+-ATPase, subunit K (COG0636; EC 7.1.2.2): NGO_RS10855 (WP_002214801.1, 78 aa)
- AtpI, FoF1-type ATP synthase accessory protein AtpI (COG3312; EC 7.1.2.2): NGO_RS10845 (WP_003687149.1, 117 aa)
Not found in this genome: AtpZ (COG5336), Atp1 (COG5756), AtpR (COG5757)
